# Protein export - Chamaesiphon minutus
KEGG pathway cmp03060
Organism: Chamaesiphon minutus (Prokaryotes > Bacteria > Cyanobacteriota > Chamaesiphon)
Derived from the reference map by orthology, which does not show that the pathway is active here.
Class: Genetic Information Processing > Folding, sorting and degradation

The protein export is the active transport of proteins from the cytoplasm to the exterior of the cell, or to the periplasmic compartment in Gram-negative bacteria. The sec dependent pathway is the general protein export system that transports newly synthesized proteins into or across the cell membrane. The translocation channel is formed from a conserved trimeric membrane protein complex, called the Sec61/SecY complex. The twin-arginine translocation (Tat) pathway is another protein transport system that transports folded proteins in bacteria, archaea, and chloroplasts. Many Tat systems comprise three functionally different membrane proteins, TatA, TatB, and TatC, but TatA and TatE seem to have overlapping functions, with TatA having by far the more important role.

## Genes
- Cha6605_4719: preprotein translocase, SecY subunit [K03076]
- Cha6605_5124: preprotein translocase, SecE subunit [K03073]
- Cha6605_5750: protein translocase, SecG subunit [K03075]
- Cha6605_3967: protein-export membrane protein, SecD/SecF family [K03072]
- Cha6605_3968: protein-export membrane protein, SecD/SecF family [K03074]
- Cha6605_5329: membrane protein insertase, YidC/Oxa1 family, C-terminal domain protein [K03217]
- Cha6605_5575: preprotein translocase, SecA subunit [K03070; EC 7.4.2.8]
- Cha6605_0370: signal recognition particle protein [K03106; EC 3.6.5.4]
- Cha6605_4331: Bacterial signal recognition particle RNA [K01983]
- Cha6605_3833: signal recognition particle-docking protein FtsY [K03110]
- Cha6605_0214: arsenite-activated ATPase ArsA [K01551; EC 7.3.2.7, 7.3.-.-]
- Cha6605_4045: twin arginine-targeting protein translocase, TatA/E family [K03116]
- Cha6605_4421: twin arginine targeting protein translocase subunit TatC [K03118]
- Cha6605_3771: signal peptidase I [K03100; EC 3.4.21.89]
- Cha6605_1896: signal peptidase I [K03100; EC 3.4.21.89]
- Cha6605_5631: signal peptidase I [K03100; EC 3.4.21.89]
- Cha6605_5637: signal peptidase I [K03100; EC 3.4.21.89]
- Cha6605_0332: lipoprotein signal peptidase [K03101; EC 3.4.23.36]
- Cha6605_1719: lipoprotein signal peptidase [K03101; EC 3.4.23.36]
